severe congenital neutropenia 10
Mus musculus, Rat Genome Database disease ontology annotations

A severe congenital neutropenia characterized by infantile onset of neutropenia, which may be associated with bacterial infections, including skin abscesses and that has material basis in compound heterozygous mutation in the SRP68 gene on chromosome 17q25.1.

Identifier: DOID:0061351
Synonyms: Neutropenia, severe congenital, 10, autosomal recessive; SCN10
Parent terms: is a severe congenital neutropenia; is a autosomal recessive disease
Evidence codes: ISO sequence orthology

Genes annotated directly (1):
- Srp68 (signal recognition particle 68): ISO from OMIM
